Cholesterol biosynthesis in Casuarius casuarius

Class: Steroid biosynthesis. Proteins placed by automatic annotation (unreviewed entries).

Member: 7-dehydrocholesterol reductase (EC 1.3.1.21). Genes: Dhcr7 (CASCAS_R10263, A0A7K8MW11)
  cholesterol + NADP(+) = 7-dehydrocholesterol + NADPH + H(+) [RHEA:23984]
  7-dehydrodesmosterol + NADPH + H(+) = desmosterol + NADP(+) [RHEA:46740]
Member: Delta(14)-sterol reductase (EC 1.3.1.70). Genes: Lbr (CASCAS_R03456, A0A7K8N2L1)
  5alpha-cholest-8,14-dien-3beta-ol + NADPH + H(+) = 5alpha-cholest-8-en-3beta-ol + NADP(+) [RHEA:46456]
  4,4-dimethyl-5alpha-cholesta-8,24-dien-3beta-ol + NADP(+) = 4,4-dimethyl-5alpha-cholesta-8,14,24-trien-3beta-ol + NADPH + H(+) [RHEA:18561]
  4,4-dimethyl-8,14-cholestadien-3beta-ol + NADPH + H(+) = 4,4-dimethyl-5alpha-cholest-8-en-3beta-ol + NADP(+) [RHEA:46812]
